Pathway: Nucleocytoplasmic transport - Cherax quadricarinatus (Australian red claw crayfish)
KEGG pathway cqd03013
Organism: Cherax quadricarinatus (Australian red claw crayfish) (Eukaryotes > Animals > other Arthropods > Crustaceans)
Projected from a reference pathway through KEGG orthologs, so not all of it need apply to this organism.
Class: Genetic Information Processing > Translation

[Genes]
* 128685435: aladin [K14320]
* Dbp80 (128695225): DEAD-box helicase Dbp80 [K18655; EC 5.6.2.7]
* Rae1 (128688081): protein Rae1 [K14298]
* Nup98-96 (128702035): nuclear pore complex protein Nup98-Nup96 [K14297]
* mbo (128690961): nucleoporin 88 [K14318]
* RanGAP (128694715): ran GTPase-activating protein 1 [K14319]
* lwr (128696821): SUMO-conjugating enzyme UBC9-B [K10577]
* 128696057: small ubiquitin-related modifier [K12160]
* 128696313: small ubiquitin-related modifier 3 [K12160]
* Nup160 (128698369): nuclear pore complex protein Nup160-like isoform X1 [K14303]
* Nup75 (128693978): nuclear pore complex protein Nup85 isoform X1 [K14304]
* Sec13 (128689938): protein SEC13 homolog [K14004]
* Nup107 (128692145): nuclear pore complex protein Nup107 [K14301]
* Nup133 (128697233): nuclear pore complex protein Nup133 isoform X1 [K14300]
* Nup44A (128703782): nucleoporin SEH1 [K14299]
* Nup43 (128697481): nucleoporin Nup43 [K14305]
* Nup37 (128702702): nucleoporin Nup37 [K14302]
* 128700978: nuclear pore glycoprotein p62 isoform X1 [K14306]
* Nup54 (128690660): nucleoporin p54 isoform X1 [K14308]
* Nup205 (128687943): nuclear pore complex protein Nup205 [K14310]
* Nup188 (128691564): nucleoporin NUP188 [K14311]
* Nup154 (128697503): nuclear pore complex protein Nup155 isoform X1 [K14312]
* 128685418: nuclear pore complex protein Nup93-like [K14309]
* Ndc1 (128693705): nucleoporin NDC1 isoform X1 [K14315]
* Gp210 (128698895): nuclear pore membrane glycoprotein 210 [K14314]
* Kr-h2 (128696068): Krueppel homolog 2 [K20724]
* 128685975: nucleoprotein TPR-like isoform X1 [K09291]
* Nup50 (128685464): nuclear pore complex protein Nup50 isoform X1 [K14295]
* Pen (128688880): importin subunit alpha-1 [K15043]
* 128692849: importin subunit alpha-like isoform X1 [K15043]
* 128693090: importin subunit alpha-3 [K15043]
* 128692943: importin subunit alpha-4-like isoform X1 [K23583]
* 128699677: importin subunit alpha-3-like isoform X1 [K23583]
* Fs(2)Ket (128690054): importin subunit beta-1 [K14293]
* Tnpo (128698538): transportin-1 isoform X1 [K18752]
* 128698602: transportin-3 [K15436]
* 128690957: importin-4-like isoform X1 [K20221]
* Karybeta3 (128692094): importin-5 [K20222]
* msk (128686916): importin-7 [K20223]
* 128692912: importin-9 isoform X1 [K20224]
* Impbeta11 (128686365): importin-11 [K25201]
* cdm (128694037): importin-13 isoform X1 [K25202]
* Snup (128693227): snurportin-1 [K13151]
* emb (128693901): exportin-1 isoform X1 [K14290]
* Cse1 (128684441): exportin-2 isoform X1 [K18423]
* Ranbp21 (128694260): exportin-5 isoform X1 [K14289]
* ebo (128704949): exportin-6 isoform X1 [K25204]
* Ranbp16 (128695824): exportin-7 isoform X1 [K18460]
* Ran (128700709): GTP-binding nuclear protein Ran isoform X1 [K07936]
* 128701943: elongation factor 1-alpha-like [K03231]
* 128701945: elongation factor 1-alpha-like [K03231]
* Phax (128701006): phosphorylated adapter RNA export protein [K14291]
* Cbp80 (128706580): nuclear cap-binding protein subunit 1 isoform X1 [K12882]
* Cbp20 (128686887): nuclear cap-binding protein subunit 2 [K12883]
* Nmd3 (128699696): 60S ribosomal export protein NMD3 [K07562]
* tsu (128690062): RNA-binding protein 8A isoform X1 [K12876]
* 128703934: eukaryotic initiation factor 4A-III [K13025; EC 5.6.2.7]
* Bin1 (128692098): histone deacetylase complex subunit SAP18 [K14324]
* RnpS1 (128686187): RNA-binding protein with serine-rich domain 1-A [K14325]
* Ref1 (128704347): THO complex subunit 4 [K12881]
* Upf1 (128685482): regulator of nonsense transcripts 1 isoform X2 [K14326; EC 5.6.2.5, 5.6.2.3]
* Upf2 (128688389): regulator of nonsense transcripts 2 isoform X1 [K14327]
* 128701969: regulator of nonsense transcripts 3B isoform X1 [K14328]
* 128686169: nuclear RNA export factor 1 isoform X1 [K14284]
* 128695660: nuclear RNA export factor 1 [K14284]
* Nxt1 (128701257): NTF2-related export protein 2 [K14285]
* Hel25E (128688671): ATP-dependent RNA helicase WM6 isoform X1 [K12812; EC 5.6.2.7]
* Srrm1 (128697413): serine/arginine repetitive matrix protein 1 isoform X1 [K13171]
* Pym (128703755): partner of Y14 and mago isoform X1 [K14294]
* Hpr1 (128698914): THO complex subunit 1 isoform X1 [K12878]
* tho2 (128700380): THO complex subunit 2 isoform X1 [K12879]
* thoc5 (128686034): THO complex subunit 5 homolog B isoform X1 [K13174]
* thoc6 (128688750): THO complex subunit 6 homolog [K13175]
* thoc7 (128691117): THO complex subunit 7 homolog [K13176]
* tex (128697219): THO complex subunit 3 isoform X1 [K12880]
